D4A157
Organism: Rattus norvegicus (translated from human by orthology)
Identifier: D4A157

Regulation collected from pathway and interaction resources:
1. Foxp3 regulates transcription of D4A157 [HTRIdb; PMID 20554955]
2. Binding partners, no direction known: A0A8I5YBF8 [HINT, HPRD; PMID 11455963, 33961781]; A0A8I5ZUJ2 [HINT, HPRD, IntAct, SPIKE; PMID 15096576, 33961781, 17145710]; A6J1W0 [HINT, HPRD, IntAct, SPIKE; PMID 15096576, 30454648, 33961781, 16189514]; Exosc8 [HINT, HPRD, HuRI; PMID 11158571, 11929972]; Igsf21 [HPRD, SPIKE; PMID 16169070, 17145710]; Rpp25 [HINT, HPRD, IntAct, SPIKE; PMID 15096576, 33961781, 17145710]; Rpp30 [HINT, HPRD, HuRI, IntAct, SPIKE; PMID 11455963, 15096576, 30454648, 33961781, 35271311, 32296183, 17145710]; Rpp40 [HINT, HPRD, IntAct, SPIKE; PMID 15096576, 30454648, 33961781, 17145710]